Pathway: Lipoic acid metabolism - Vagococcus zengguangii
KEGG pathway vao00785
Organism: Vagococcus zengguangii (Prokaryotes > Bacteria > Bacilli > Vagococcus)
Genes are placed on KEGG's reference pathway by orthology. The organism may not use every step.
Only part of this genome's gene assignments is listed here.
Class: Metabolism > Metabolism of cofactors and vitamins

## Pyruvate oxidation, pyruvate => acetyl-CoA (module M00307, complete in this genome)
1) Pyruvate + Thiamin diphosphate => 2-(alpha-Hydroxyethyl)thiamine diphosphate. Pyruvate + Thiamin diphosphate <=> 2-(alpha-Hydroxyethyl)thiamine diphosphate + CO2 (R00014, EC 1.2.4.1). Catalysed by pyruvate dehydrogenase E1 component subunit alpha: pdhA (FA707_07600).
2) 2-(alpha-Hydroxyethyl)thiamine diphosphate + Enzyme N6-(lipoyl)lysine <=> [Dihydrolipoyllysine-residue acetyltransferase] S-acetyldihydrolipoyllysine + Thiamin diphosphate (R03270, EC 1.2.4.1). Catalysed by pyruvate dehydrogenase E1 component subunit alpha: pdhA.
3) [Dihydrolipoyllysine-residue acetyltransferase] S-acetyldihydrolipoyllysine => Acetyl-CoA + Enzyme N6-(dihydrolipoyl)lysine. Reaction R02569.
* Alternative to steps 1-3: Pyruvate => Acetyl-CoA. Pyruvate + CoA + NAD+ <=> Acetyl-CoA + CO2 + NADH + H+ (R00209, EC 1.2.1.104). Catalysed by pyruvate dehydrogenase E1 component subunit alpha: pdhA; dihydrolipoyl dehydrogenase: lpdA (FA707_06650), lpdA (FA707_07585). Alternatively: 2 Reduced ferredoxin + Acetyl-CoA + CO2 + 2 H+ <=> 2 Oxidized ferredoxin + Pyruvate + CoA (R01196, EC 1.2.7.1). Catalysed by pyruvate-ferredoxin/flavodoxin oxidoreductase: nifJ (FA707_06375), nifJ (FA707_07510). Alternatively: Pyruvate + CoA + Oxidized flavodoxin <=> Acetyl-CoA + CO2 + Reduced flavodoxin (R10866, EC 1.2.8.1). Catalysed by pyruvate-ferredoxin/flavodoxin oxidoreductase: nifJ.
4) Enzyme N6-(dihydrolipoyl)lysine <=> Enzyme N6-(lipoyl)lysine. Enzyme N6-(dihydrolipoyl)lysine + NAD+ <=> Enzyme N6-(lipoyl)lysine + NADH + H+ (R07618, EC 1.8.1.4). Catalysed by dihydrolipoyl dehydrogenase: lpdA.

## Further reactions
* Dihydrolipoylprotein => Enzyme N6-(dihydrolipoyl)lysine. Dihydrolipoylprotein + Lipoyl-carrier protein E2 <=> Glycine cleavage system H + Enzyme N6-(dihydrolipoyl)lysine (R12432, EC 2.3.1.204). Catalysed by lipoyl-[GcvH]:protein N-lipoyltransferase: FA707_07665.
* Dihydrolipoylprotein <=> Lipoylprotein. Dihydrolipoylprotein + NAD+ <=> Lipoylprotein + NADH + H+ (R03815, EC 1.8.1.4). Catalysed by dihydrolipoyl dehydrogenase: lpdA.
* Links Enzyme N6-(dihydrolipoyl)lysine + 2-Methylpropanoyl-CoA and [Dihydrolipoyllysine-residue (2-methylpropanoyl)transferase] S-(2-methylpropanoyl)dihydrolipoyllysine. 2-Methylpropanoyl-CoA + Enzyme N6-(dihydrolipoyl)lysine <=> CoA + [Dihydrolipoyllysine-residue (2-methylpropanoyl)transferase] S-(2-methylpropanoyl)dihydrolipoyllysine (R02662, EC 2.3.1.168). Catalysed by 2-oxoisovalerate dehydrogenase E2 component (dihydrolipoyl transacylase): FA707_06635.
* Links Enzyme N6-(dihydrolipoyl)lysine + (S)-2-Methylbutanoyl-CoA and [Dihydrolipoyllysine-residue (2-methylpropanoyl)transferase] S-(2-methylbutanoyl)dihydrolipoyllysine. (S)-2-Methylbutanoyl-CoA + Enzyme N6-(dihydrolipoyl)lysine <=> CoA + [Dihydrolipoyllysine-residue (2-methylpropanoyl)transferase] S-(2-methylbutanoyl)dihydrolipoyllysine (R03174, EC 2.3.1.168). Catalysed by 2-oxoisovalerate dehydrogenase E2 component (dihydrolipoyl transacylase): FA707_06635.
* Links Enzyme N6-(dihydrolipoyl)lysine + 3-Methylbutanoyl-CoA and [Dihydrolipoyllysine-residue (2-methylpropanoyl)transferase] S-(3-methylbutanoyl)dihydrolipoyllysine. 3-Methylbutanoyl-CoA + Enzyme N6-(dihydrolipoyl)lysine <=> CoA + [Dihydrolipoyllysine-residue (2-methylpropanoyl)transferase] S-(3-methylbutanoyl)dihydrolipoyllysine (R04097, EC 2.3.1.168). Catalysed by 2-oxoisovalerate dehydrogenase E2 component (dihydrolipoyl transacylase): FA707_06635.
* Links Thiamin diphosphate + 3-Methyl-2-oxobutanoic acid and 2-Methyl-1-hydroxypropyl-ThPP. 3-Methyl-2-oxobutanoic acid + Thiamin diphosphate <=> 2-Methyl-1-hydroxypropyl-ThPP + CO2 (R07599, EC 1.2.4.4). Catalysed by 2-oxoisovalerate dehydrogenase E1 component subunit alpha: FA707_06645; 2-oxoisovalerate dehydrogenase E1 component subunit beta: FA707_06640.
* Links 2-Methyl-1-hydroxypropyl-ThPP + Enzyme N6-(lipoyl)lysine and Thiamin diphosphate + [Dihydrolipoyllysine-residue (2-methylpropanoyl)transferase] S-(2-methylpropanoyl)dihydrolipoyllysine. 2-Methyl-1-hydroxypropyl-ThPP + Enzyme N6-(lipoyl)lysine <=> [Dihydrolipoyllysine-residue (2-methylpropanoyl)transferase] S-(2-methylpropanoyl)dihydrolipoyllysine + Thiamin diphosphate (R07600, EC 1.2.4.4). Catalysed by 2-oxoisovalerate dehydrogenase E1 component subunit alpha: FA707_06645; 2-oxoisovalerate dehydrogenase E1 component subunit beta: FA707_06640.
* Links Thiamin diphosphate + 4-Methyl-2-oxopentanoate and 3-Methyl-1-hydroxybutyl-ThPP. 4-Methyl-2-oxopentanoate + Thiamin diphosphate <=> 3-Methyl-1-hydroxybutyl-ThPP + CO2 (R07601, EC 1.2.4.4). Catalysed by 2-oxoisovalerate dehydrogenase E1 component subunit alpha: FA707_06645; 2-oxoisovalerate dehydrogenase E1 component subunit beta: FA707_06640.
* Links 3-Methyl-1-hydroxybutyl-ThPP + Enzyme N6-(lipoyl)lysine and Thiamin diphosphate + [Dihydrolipoyllysine-residue (2-methylpropanoyl)transferase] S-(3-methylbutanoyl)dihydrolipoyllysine. 3-Methyl-1-hydroxybutyl-ThPP + Enzyme N6-(lipoyl)lysine <=> [Dihydrolipoyllysine-residue (2-methylpropanoyl)transferase] S-(3-methylbutanoyl)dihydrolipoyllysine + Thiamin diphosphate (R07602, EC 1.2.4.4). Catalysed by 2-oxoisovalerate dehydrogenase E1 component subunit alpha: FA707_06645; 2-oxoisovalerate dehydrogenase E1 component subunit beta: FA707_06640.
* Links Thiamin diphosphate + (S)-3-Methyl-2-oxopentanoic acid and 2-Methyl-1-hydroxybutyl-ThPP. (S)-3-Methyl-2-oxopentanoic acid + Thiamin diphosphate <=> 2-Methyl-1-hydroxybutyl-ThPP + CO2 (R07603, EC 1.2.4.4). Catalysed by 2-oxoisovalerate dehydrogenase E1 component subunit alpha: FA707_06645; 2-oxoisovalerate dehydrogenase E1 component subunit beta: FA707_06640.
* Links 2-Methyl-1-hydroxybutyl-ThPP + Enzyme N6-(lipoyl)lysine and Thiamin diphosphate + [Dihydrolipoyllysine-residue (2-methylpropanoyl)transferase] S-(2-methylbutanoyl)dihydrolipoyllysine. 2-Methyl-1-hydroxybutyl-ThPP + Enzyme N6-(lipoyl)lysine <=> [Dihydrolipoyllysine-residue (2-methylpropanoyl)transferase] S-(2-methylbutanoyl)dihydrolipoyllysine + Thiamin diphosphate (R07604, EC 1.2.4.4). Catalysed by 2-oxoisovalerate dehydrogenase E1 component subunit alpha: FA707_06645; 2-oxoisovalerate dehydrogenase E1 component subunit beta: FA707_06640.

## Modules complete in this genome
* Pyruvate oxidation, pyruvate => acetyl-CoA (M00307)
